Organism: Massilia eburnea. Proteins placed by automatic annotation (unreviewed entries).

Member: anhydro-N-acetylmuramic acid kinase (EC 2.7.1.170). Genes: anmK (GM658_16390, A0A6L6QJ15)
  1,6-anhydro-N-acetyl-beta-muramate + ATP + H2O = N-acetyl-D-muramate 6-phosphate + ADP + H(+) [RHEA:24952]
Member: N-acetylmuramic acid 6-phosphate etherase (EC 4.2.1.126). Genes: murQ (GM658_20250, A0A6L6QMZ8)
  N-acetyl-D-muramate 6-phosphate + H2O = N-acetyl-D-glucosamine 6-phosphate + (R)-lactate [RHEA:26410]

Pathway: 1,6-anhydro-N-acetylmuramate degradation (amino-sugar metabolism) in Massilia eburnea.
